A KEGG organism pathway
Organism: Dialister sp. UW_FK_DIAL1_1 (Prokaryotes > Bacteria > other Bacillota > Dialister)
Genes are placed on KEGG's reference pathway by orthology. The organism may not use every step.
Only part of this genome's gene assignments is listed here.

[Reactions]
* L-Aspartate => beta-Alanine. L-Aspartate <=> beta-Alanine + CO2 (R00489, EC 4.1.1.11). Catalysed by aspartate 1-decarboxylase: panD (ACFWUL_09015).
* (R)-Pantoate + beta-Alanine => Pantothenate. ATP + (R)-Pantoate + beta-Alanine <=> AMP + Diphosphate + Pantothenate (R02473, EC 6.3.2.1). Catalysed by pantoate--beta-alanine ligase: panC (ACFWUL_09010).
* Pantothenate => D-4'-Phosphopantothenate. ATP + Pantothenate <=> ADP + D-4'-Phosphopantothenate (R03018, EC 2.7.1.33). Catalysed by type III pantothenate kinase: coaX (ACFWUL_06915).
* 3-Aminopropanal => beta-Alanine. 3-Aminopropanal + NAD+ + H2O <=> beta-Alanine + NADH + H+ (R00904, EC 1.2.1.3). Catalysed by aldehyde dehydrogenase (NAD+): adhE (ACFWUL_00725), ACFWUL_02400.
* CoA + Apo-[acyl-carrier protein] => Acyl-carrier protein + Adenosine 3',5'-bisphosphate. CoA + Apo-[acyl-carrier protein] <=> Adenosine 3',5'-bisphosphate + Acyl-carrier protein (R01625, EC 2.7.8.7). Catalysed by holo-[acyl-carrier protein] synthase: acpS (ACFWUL_02745).
* Pantetheine => Pantetheine 4'-phosphate. ATP + Pantetheine <=> ADP + Pantetheine 4'-phosphate (R02971, EC 2.7.1.33). Catalysed by type III pantothenate kinase: coaX.
* N-((R)-Pantothenoyl)-L-cysteine => (R)-4'-Phosphopantothenoyl-L-cysteine. ATP + N-((R)-Pantothenoyl)-L-cysteine <=> ADP + (R)-4'-Phosphopantothenoyl-L-cysteine (R04391, EC 2.7.1.33). Catalysed by type III pantothenate kinase: coaX.

The pathway described above: Pantothenate and CoA biosynthesis - Dialister sp. UW_FK_DIAL1_1
KEGG pathway diu00770
Class: Metabolism > Metabolism of cofactors and vitamins

[Modules complete in this genome]
* Coenzyme A biosynthesis, pantothenate => CoA (M00120)
